One subsystem of EMBL GEMs Pelistega indica HM 7, a genome-scale metabolic model of Pelistega indica HM 7: 5 reactions and 3 genes.
The model file names no subsystems; reactions are grouped by the subsystem or pathway that their identifiers have in BiGG, VMH, KEGG or MetaCyc, so a group may be only a fragment of its pathway.

reaction | equation | compartment | EC | gene rule | PMID
4 Hydroxyphenylpyruvateoxygen oxidoreductase | 3-(4-Hydroxyphenyl)pyruvate + O2 → CO2 + Homogentisate | cytosol | 1.13.11.27 | WP_023953389.1 | -
Homogentisateoxygen 1 2 oxidoreductase  decyclizing | O2 + Homogentisate → H+ + 4 Maleylacetoacetate | cytosol | 1.13.11.5 | - | -
Maleylacetoacetate isomerase | 4 Maleylacetoacetate → 4 Fumarylacetoacetate | cytosol | 5.2.1.2 | WP_023951429.1 | -
Fumarylacetoacetase | H2O + 4 Fumarylacetoacetate → Acetoacetate + Fumarate + H+ | cytosol | 3.7.1.2 | - | -
2-hydroxyhepta-2,4-diene-1,7-dioate isomerase | 2-Hydroxyhepta-2-4-dienedioate ⇌ 2-Oxohept-3-ene-1,7-dioate | cytosol | - | WP_023949791.1 | -

Subsystem: Tyrosine metabolism